A KEGG organism pathway
Organism: Trichoderma asperellum (Eukaryotes > Fungi > Ascomycetes > Sordariomycetes)
The steps and any description are KEGG's general ones. This genome's genes are matched to them by orthology.

Reactions
  Succinate + Quinone => Fumarate + Hydroquinone. Quinone + Succinate <=> Hydroquinone + Fumarate (R02164, EC 1.3.5.1). Catalysed by succinate dehydrogenase (ubiquinone) flavoprotein subunit: SDH1 (36607263); succinate dehydrogenase (ubiquinone) iron-sulfur subunit: SDH2 (36615393); succinate dehydrogenase (ubiquinone) cytochrome b560 subunit: TrAFT101_008517 (36618033); succinate dehydrogenase (ubiquinone) membrane anchor subunit: TrAFT101_005607 (36617005).
  Ubiquinone + NADH + H+ => Ubiquinol + NAD+. Ubiquinone + NADH + H+ + 4 H+ <=> Ubiquinol + NAD+ + 4 H+ (R11945, EC 7.1.1.2). Catalysed by NADH dehydrogenase (ubiquinone) Fe-S protein 1: NUO78 (36608056); NADH dehydrogenase (ubiquinone) Fe-S protein 2: NUO49 (36617613); NADH dehydrogenase (ubiquinone) Fe-S protein 3: NUO31 (36607593); NADH dehydrogenase (ubiquinone) Fe-S protein 7: TrAFT101_004146 (36618803); NADH dehydrogenase (ubiquinone) Fe-S protein 8: TrAFT101_005519 (36615299); NADH dehydrogenase (ubiquinone) flavoprotein 1: NUO51 (36607442); NADH dehydrogenase (ubiquinone) flavoprotein 2: NUO24 (36618198).
  Ubiquinone + Succinate <=> Ubiquinol + Fumarate (R13223, EC 1.3.5.1). Catalysed by succinate dehydrogenase (ubiquinone) flavoprotein subunit: SDH1; succinate dehydrogenase (ubiquinone) iron-sulfur subunit: SDH2.

Other genes on the map
  TrAFT101_007801 (36608882): ubiquinol-cytochrome c reductase iron-sulfur subunit [K00411; EC 7.1.1.8]
  CYT1 (36610695): ubiquinol-cytochrome c reductase cytochrome c1 subunit [K00413]
  QCR2 (36615096): ubiquinol-cytochrome c reductase core subunit 2 [K00415]
  TrAFT101_001486 (36610097): ubiquinol-cytochrome c reductase subunit 6 [K00416]
  QCR7 (36616550): Cytochrome b-c1 complex subunit 7 [K00417]
  QCR8 (36616554): ubiquinol-cytochrome c reductase subunit 8 [K00418]
  TrAFT101_007189 (36617190): ubiquinol-cytochrome c reductase subunit 9 [K00419]
  TrAFT101_001635 (36607878): inorganic pyrophosphatase [K01507; EC 3.6.1.1]
  TrAFT101_010619 (36618682): inorganic pyrophosphatase [K01507; EC 3.6.1.1]
  TrAFT101_011873 (36609076): H+-transporting ATPase [K01535; EC 7.1.2.1]
  PMA1 (36616626): H+-transporting ATPase [K01535; EC 7.1.2.1]
  TrAFT101_003939 (36618807): F-type H+-transporting ATP synthase subunit e [K01549]
  ATP3 (36609975): F-type H+-transporting ATPase subunit b [K02127]
  TrAFT101_003058 (36615992): F-type H+-transporting ATPase subunit c [K02128]
  ATP1 (36616801): F-type H+-transporting ATPase subunit alpha [K02132]
  ATP2 (36619117): F-type H+-transporting ATPase subunit beta [K02133; EC 7.1.2.2]
  TrAFT101_004275 (36609946): F-type H+-transporting ATPase subunit delta [K02134]
  TrAFT101_002017 (36616157): F-type H+-transporting ATPase subunit epsilon [K02135]
  TrAFT101_003646 (36615680): F-type H+-transporting ATPase subunit gamma [K02136]
  ATP5 (36616599): F-type H+-transporting ATPase subunit O [K02137]
  ATP7 (36612314): F-type H+-transporting ATPase subunit d [K02138]
  TrAFT101_005138 (36616597): F-type H+-transporting ATPase subunit f [K02139]
  TrAFT101_005809 (36618170): F-type H+-transporting ATPase subunit g [K02140]
  TrAFT101_009854 (36608432): F-type H+-transporting ATPase subunit j [K02142]
  TrAFT101_007246 (36611106): V-type H+-transporting ATPase subunit H [K02144]
  VMA1 (36610158): V-type H+-transporting ATPase subunit A [K02145; EC 7.1.2.2]
  VMA6 (36614050): V-type H+-transporting ATPase subunit d [K02146]
  VMA2 (36618994): V-type H+-transporting ATPase subunit B [K02147]
  TrAFT101_007517 (36608788): V-type H+-transporting ATPase subunit C [K02148]
  VMA8 (36610889): V-type H+-transporting ATPase subunit D [K02149]
  VMA4 (36619249): V-type H+-transporting ATPase subunit E [K02150]
  VMA7 (36617780): V-type H+-transporting ATPase subunit F [K02151]
  TrAFT101_002502 (36614375): V-type H+-transporting ATPase subunit G [K02152]
  VMA9 (36617892): V-type H+-transporting ATPase subunit e [K02153]
  VPH1_2 (36608687): V-type H+-transporting ATPase subunit a [K02154]
  VMA11 (36612269): V-type H+-transporting ATPase 16kDa proteolipid subunit [K02155]
  VMA3 (36616906): V-type H+-transporting ATPase 16kDa proteolipid subunit [K02155]
  COX10 (36617035): heme o synthase [K02257; EC 2.5.1.141]
  TrAFT101_007342 (36617154): cytochrome c oxidase assembly protein subunit 11 [K02258]
  TrAFT101_002579 (36607729): heme a synthase [K02259; EC 1.17.99.9]
  TrAFT101_001554 (36617917): cytochrome c oxidase assembly protein subunit 17 [K02260]
  CYA4 (36612268): cytochrome c oxidase subunit 4 [K02263]
  COX6 (36610141): cytochrome c oxidase subunit 5a [K02264]
  COX4 (36618434): cytochrome c oxidase subunit 5b [K02265]
  TrAFT101_000691 (36610009): cytochrome c oxidase subunit 6a [K02266]
  COX12 (36616152): cytochrome c oxidase subunit 6b [K02267]
  TrAFT101_001316 (36617791): cytochrome c oxidase subunit 7 [K02269]
  TrAFT101_004814 (36616642): cytochrome c oxidase subunit 7c [K02272]
  VMA16 (36617902): V-type H+-transporting ATPase 21kDa proteolipid subunit [K03661]
  TrAFT101_006383 (36611222): NADH:quinone reductase (non-electrogenic) [K03885; EC 1.6.5.9]
  TrAFT101_011348 (36617441): NADH:quinone reductase (non-electrogenic) [K03885; EC 1.6.5.9]
  TrAFT101_005134 (36618235): NADH:quinone reductase (non-electrogenic) [K03885; EC 1.6.5.9]
  TrAFT101_011700 (36619057): NADH:quinone reductase (non-electrogenic) [K03885; EC 1.6.5.9]
  NUO21 (36618234): NADH dehydrogenase (ubiquinone) Fe-S protein 4 [K03937]
  TrAFT101_009097 (36609633): NADH dehydrogenase (ubiquinone) Fe-S protein 5 [K03938]
  TrAFT101_001835 (36610712): NADH dehydrogenase (ubiquinone) Fe-S protein 6 [K03939]
  TrAFT101_010271 (36609552): NADH dehydrogenase (ubiquinone) 1 alpha subcomplex subunit 2 [K03946]
  TrAFT101_001337 (36616049): NADH dehydrogenase (ubiquinone) 1 alpha subcomplex subunit 5 [K03949]
  TrAFT101_001863 (36611939): NADH dehydrogenase (ubiquinone) 1 alpha subcomplex subunit 6 [K03950]
  TrAFT101_009862 (36610808): NADH dehydrogenase (ubiquinone) 1 alpha subcomplex subunit 8 [K03952]
  NUO40 (36610087): NADH dehydrogenase (ubiquinone) 1 alpha subcomplex subunit 9 [K03953]
  NUO12 (36617023): NADH dehydrogenase (ubiquinone) 1 alpha/beta subcomplex 1, acyl-carrier protein [K03955]
  TrAFT101_010025 (36616378): NADH dehydrogenase (ubiquinone) 1 beta subcomplex subunit 3 [K03959]
  TrAFT101_006269 (36615077): NADH dehydrogenase (ubiquinone) 1 beta subcomplex subunit 7 [K03963]
  TrAFT101_007835 (36613668): NADH dehydrogenase (ubiquinone) 1 beta subcomplex subunit 8 [K03964]
  TrAFT101_003313 (36607677): NADH dehydrogenase (ubiquinone) 1 beta subcomplex subunit 9 [K03965]
  CYC1 (36617148): cytochrome c [K08738]

The pathway described above: Oxidative phosphorylation - Trichoderma asperellum
KEGG pathway tasp00190
Class: Metabolism > Energy metabolism

Modules complete in this genome
  NADH dehydrogenase (ubiquinone) Fe-S protein/flavoprotein complex, mitochondria (M00143)
  Succinate dehydrogenase (ubiquinone) (M00148)
